One subsystem of EMBL GEMs Pseudonocardia acaciae DSM 45401, a genome-scale metabolic model of Pseudonocardia acaciae DSM 45401: 3 reactions and 13 genes.
The model file names no subsystems; reactions are grouped by the subsystem or pathway that their identifiers have in BiGG, VMH, KEGG or MetaCyc, so a group may be only a fragment of its pathway.

reaction | equation | compartment | EC | gene rule | PMID
Acetyl-CoA synthase (propionate) | ATP + CoA + Propionate (n-C3:0) → AMP + Propanoyl-CoA + Diphosphate | cytosol | 6.2.1.17 | WP_028924579.1 or WP_028925094.1 or WP_028927178.1 or WP_028927341.1 or WP_028927847.1 | -
Propionyl-CoA carboxylase | ATP + Bicarbonate + Propanoyl-CoA → ADP + H+ + (S)-Methylmalonyl-CoA + Phosphate | cytosol | 6.4.1.3 | WP_028920988.1 or (WP_028922371.1 and WP_028924566.1) or (WP_028924348.1 and WP_028924349.1) or (WP_028924348.1 and WP_028924563.1) or (WP_028924349.1 and WP_028925959.1) | -
(S)-Methylmalonate semialdehyde:NAD+ oxidoreductase (CoA-propanoylating) | CoA + NAD+ + (S)-Methylmalonate semialdehyde → CO2 + NADH + Propanoyl-CoA | cytosol | 1.2.1.27 | WP_028924721.1 | -

Subsystem: Propanoate metabolism